EMBL GEMs Limnochorda pilosa HC45: Tyrosine, Tryptophan, and Phenylalanine Metabolism
Organism: Limnochorda pilosa HC45
23 reactions and 29 genes.
The model file names no subsystems; reactions are grouped by the subsystem or pathway that their identifiers have in BiGG, VMH, KEGG or MetaCyc, so a group may be only a fragment of its pathway.

reaction | equation | compartment | EC | gene rule | PMID
DDPA: 3-deoxy-D-arabino-heptulosonate 7-phosphate synthetase | D-Erythrose 4-phosphate + H2O + Phosphoenolpyruvate -> 2-Dehydro-3-deoxy-D-arabino-heptonate 7-phosphate + Phosphate | cytosol | 2.5.1.54 | WP_068136757.1 | -
DHQS: 3-dehydroquinate synthase | 2-Dehydro-3-deoxy-D-arabino-heptonate 7-phosphate -> 3-Dehydroquinate + Phosphate | cytosol | 4.2.3.4 | WP_068138799.1 | -
DHQTi: 3-dehydroquinate dehydratase, irreversible | 3-Dehydroquinate -> 3-Dehydroshikimate + H2O | cytosol | 4.2.1.10 | WP_068137088.1 | -
SHK3Dr: Shikimate dehydrogenase | 3-Dehydroshikimate + H+ + NADPH <-> NADP+ + Shikimate | cytosol | 1.1.1.282 | WP_068141141.1 | -
SHKK: Shikimate kinase | ATP + Shikimate -> ADP + H+ + Shikimate 5-phosphate | cytosol | 2.7.1.71 | - | -
PSCVT: 3-phosphoshikimate 1-carboxyvinyltransferase | Phosphoenolpyruvate + Shikimate 5-phosphate <-> 5-O-(1-Carboxyvinyl)-3-phosphoshikimate + Phosphate | cytosol | 2.5.1.19 | WP_068133454.1 or WP_082726214.1 | -
CHORS: Chorismate synthase | 5-O-(1-Carboxyvinyl)-3-phosphoshikimate -> Chorismate + Phosphate | cytosol | 4.2.3.5 | WP_068138803.1 | -
ANS: Anthranilate synthase | Chorismate + L-Glutamine -> Anthranilate + L-Glutamate + H+ + Pyruvate | cytosol | 4.1.3.27 | WP_068136650.1 or WP_082726330.1 or (WP_068136650.1 and WP_082726607.1) | -
ANPRT: Anthranilate phosphoribosyltransferase | Anthranilate + 5-Phospho-alpha-D-ribose 1-diphosphate -> Diphosphate + N-(5-Phospho-D-ribosyl)anthranilate | cytosol | 2.4.2.18 | WP_068136650.1 or WP_068136652.1 | -
PRAIi: Phosphoribosylanthranilate isomerase (irreversible) | N-(5-Phospho-D-ribosyl)anthranilate -> 1-(2-Carboxyphenylamino)-1-deoxy-D-ribulose 5-phosphate | cytosol | 5.3.1.24 | WP_082726608.1 | -
IGPS: Indole-3-glycerol-phosphate synthase | 1-(2-Carboxyphenylamino)-1-deoxy-D-ribulose 5-phosphate + H+ -> C'-(3-Indolyl)-glycerol 3-phosphate + CO2 + H2O | cytosol | 4.1.1.48 | WP_068136655.1 | -
TRPS1: Tryptophan synthase (indoleglycerol phosphate) | C'-(3-Indolyl)-glycerol 3-phosphate + L-Serine -> Glyceraldehyde 3-phosphate + H2O + L-Tryptophan | cytosol | 4.2.1.20 | (WP_068132675.1 and WP_082726035.1) or (WP_082726034.1 and WP_082726035.1) | -
TRPAS2: Tryptophanase (L-tryptophan) | H2O + L-Tryptophan <-> Indole + Ammonium + Pyruvate | cytosol | 4.1.99.1 | WP_068134942.1 | -
TRPS2: Tryptophan synthase (indole) | Indole + L-Serine -> H2O + L-Tryptophan | cytosol | 4.2.1.20 | WP_082726034.1 | -
TRPS3: Tryptophan synthase (indoleglycerol phosphate) | C'-(3-Indolyl)-glycerol 3-phosphate -> Glyceraldehyde 3-phosphate + Indole | cytosol | 4.2.1.20 | WP_082726035.1 | -
PHETA1: Phenylalanine transaminase | 2-Oxoglutarate + L-Phenylalanine <-> L-Glutamate + Phenylpyruvate | cytosol | 2.6.1.9 | WP_068133385.1 or WP_068134482.1 or WP_068136644.1 or WP_068139741.1 or WP_068141355.1 or WP_082726611.1 | -
TYRTA: Tyrosine transaminase | 2-Oxoglutarate + L-Tyrosine <-> 3-(4-Hydroxyphenyl)pyruvate + L-Glutamate | cytosol | 2.6.1.1, 2.6.1.5, 2.6.1.57 | WP_068133385.1 or WP_068134482.1 or WP_068136644.1 or WP_068139741.1 or WP_068141355.1 or WP_082726611.1 | -
IOR3b: Indolepyruvate ferredoxin oxidoreductase (hydroxyphenylpyvurate) | 3-(4-Hydroxyphenyl)pyruvate + CoA + Ferredoxin (oxidized form 4:2) <-> CO2 + H+ + 4 Hydroxyphenylacetyl CoA C29H42N7O18P3S + Ferredoxin (reduced form 4:2) | cytosol | - | WP_068140505.1 and WP_068142199.1 and WP_068142201.1 and WP_068142203.1 | -
IOR2b: Indolepyruvate ferredoxin oxidoreductase (phenylpyvurate) | CoA + Phenylpyruvate + Ferredoxin (oxidized form 4:2) <-> CO2 + H+ + Phenylacetyl-CoA + Ferredoxin (reduced form 4:2) | cytosol | - | WP_068140505.1 and WP_068142199.1 and WP_068142201.1 and WP_068142203.1 | -
IORb: Indolepyruvate ferredoxin oxidoreductase | CoA + Indolepyruvate + Ferredoxin (oxidized form 4:2) <-> CO2 + H+ + Ferredoxin (reduced form 4:2) + S-2-(indol-3-yl)acetyl-CoA | cytosol | - | WP_068140505.1 and WP_068142199.1 and WP_068142201.1 and WP_068142203.1 | -
CHORM: Chorismate mutase | Chorismate -> Prephenate | cytosol | 5.4.99.5 | WP_068141168.1 | -
PPND: Prephenate dehydrogenase | NAD+ + Prephenate -> 3-(4-Hydroxyphenyl)pyruvate + CO2 + NADH | cytosol | 1.3.1.12 | WP_068136751.1 | -
PPNDH: Prephenate dehydratase | H+ + Prephenate -> CO2 + H2O + Phenylpyruvate | cytosol | 4.2.1.91 | WP_068141168.1 | -

Genes: WP_068136650.1, WP_068136652.1, WP_082726330.1, WP_082726607.1, WP_068141168.1, WP_068138803.1, WP_068136757.1, WP_068138799.1, WP_068137088.1, WP_068136655.1, WP_068140505.1, WP_068142199.1, WP_068142201.1, WP_068142203.1, WP_068133385.1, WP_068134482.1, WP_068136644.1, WP_068139741.1, WP_068141355.1, WP_082726611.1, WP_068136751.1, WP_082726608.1, WP_068133454.1, WP_082726214.1, WP_068141141.1, WP_068134942.1, WP_068132675.1, WP_082726035.1, WP_082726034.1